Carbohydrate metabolism > starch metabolism > granule initiation
Triticum dicoccoides, MapMan bin assignment (PLAZA 5.0)

Identifier: 3.2.1
Parent bin: Carbohydrate metabolism > starch metabolism
Child terms with annotated genes: Carbohydrate metabolism > starch metabolism > granule initiation > initiation factor (PTST2) (2); Carbohydrate metabolism > starch metabolism > granule initiation > initiation factor (MRC/PII1) (2); Carbohydrate metabolism > starch metabolism > granule initiation > initiation factor (MFP1) (4)

Carbohydrate metabolism > starch metabolism > granule initiation > initiation factor (PTST2) (2):
- LOC119294681 (protein FLOURY ENDOSPERM 6, chloroplastic-like)
- TRIDC4AG043940

Carbohydrate metabolism > starch metabolism > granule initiation > initiation factor (MRC/PII1) (2):
- TRIDC6BG031510
- LOC119316570 (myosin-11-like)

Carbohydrate metabolism > starch metabolism > granule initiation > initiation factor (MFP1) (4):
LOC119328767, TRIDC1AG013390, TRIDC3AG014610, TRIDC3BG019230
